One subsystem of AGORA2 Klebsiella oxytoca JKo3, a genome-scale metabolic model of Klebsiella oxytoca JKo3, version 2.01: 13 reactions and 13 genes.
Reactions are grouped by the subsystem they have in other AGORA2 strains.

1. Erythrose 4-phosphate dehydrogenase, EC 1.2.1.72
   D-Erythrose 4-phosphate + H2O + NAD+ <-> 4-Phospho-D-erythronate + 2 H+ + NADH  (cytoplasm)
   Genes: Klebsiella_oxytoca_JKo3__.RAST.CDS.2619 or Klebsiella_oxytoca_JKo3__.RAST.CDS.2564 or Klebsiella_oxytoca_JKo3__.RAST.CDS.2260 or Klebsiella_oxytoca_JKo3__.RAST.CDS.4934

2. Erythronate 4-phosphate (4per) dehydrogenase, EC 1.1.1.290
   4-Phospho-D-erythronate + NAD+ <-> H+ + NADH + 2-Oxo-3-hydroxy-4-phosphobutanoate  (cytoplasm)
   Genes: Klebsiella_oxytoca_JKo3__.RAST.CDS.4251

3. O-Phospho-4-hydroxy-L-threonine:2-oxoglutarate aminotransferase, EC 2.6.1.52
   L-glutamate + 2-Oxo-3-hydroxy-4-phosphobutanoate <-> 2-Oxoglutarate + O-Phospho-4-hydroxy-L-threonine  (cytoplasm)
   Genes: Klebsiella_oxytoca_JKo3__.RAST.CDS.1923

4. 4-Hydroxy-L-threonine synthase, EC 4.2.3.1
   H2O + O-Phospho-4-hydroxy-L-threonine -> 4-Hydroxy-L-threonine + phosphate  (cytoplasm)
   Genes: Klebsiella_oxytoca_JKo3__.RAST.CDS.752

5. NAD-dependent threonine 4-phosphate dehydrogenase, EC 1.1.1.262
   NAD+ + O-Phospho-4-hydroxy-L-threonine <-> 2-Amino-3-oxo-4-phosphonooxybutyrate + H+ + NADH  (cytoplasm)
   Genes: Klebsiella_oxytoca_JKo3__.RAST.CDS.3025 or Klebsiella_oxytoca_JKo3__.RAST.CDS.809

6. pyridoxine 5-phosphate synthase, EC 2.6.99.2
   3-Amino-2-oxopropyl phosphate + 1-deoxy-D-xylulose 5-phosphate -> 2 H2O + H+ + Pyridoxine 5-phosphate + phosphate  (cytoplasm)
   Genes: Klebsiella_oxytoca_JKo3__.RAST.CDS.4429

7. Pyridoxine 5-Phosphate Oxidase, EC 1.4.3.5
   O2 + Pyridoxine 5-phosphate -> Hydrogen peroxide + Pyridoxal 5-phosphate  (cytoplasm)
   Genes: Klebsiella_oxytoca_JKo3__.RAST.CDS.3264

8. pyridoxine 5-phosphate oxidase (anaerboic, EC 1.4.3.5
   NAD+ + Pyridoxine 5-phosphate -> H+ + NADH + Pyridoxal 5-phosphate  (cytoplasm)

9. Pyridoxine biosynthesis glutamine amidotransferase, EC 2.4.2.-
   Glyceraldehyde 3-phosphate + L-glutamine + D-ribulose 5-phosphate(2-) -> L-glutamate + 3 H2O + H+ + phosphate + Pyridoxal 5-phosphate  (cytoplasm)

10. Pyridoxamine Kinase, EC 2.7.1.35
   ATP + Pyridoxamine -> ADP + H+ + Pyridoxamine 5-phosphate  (cytoplasm)
   Genes: Klebsiella_oxytoca_JKo3__.RAST.CDS.3262 or Klebsiella_oxytoca_JKo3__.RAST.CDS.4304

11. Pyridoxamine 5-Phosphate Oxidase, EC 1.4.3.5
   H2O + O2 + Pyridoxamine 5-phosphate -> Hydrogen peroxide + Ammonium + Pyridoxal 5-phosphate  (cytoplasm)
   Genes: Klebsiella_oxytoca_JKo3__.RAST.CDS.3264

12. Pyridoxal Kinase, EC 2.7.1.35
   ATP + Pyridoxal -> ADP + H+ + Pyridoxal 5-phosphate  (cytoplasm)
   Genes: Klebsiella_oxytoca_JKo3__.RAST.CDS.3262 or Klebsiella_oxytoca_JKo3__.RAST.CDS.4304

13. Pyridoxine Kinase, EC 2.7.1.35
   ATP + Pyridoxine -> ADP + H+ + Pyridoxine 5-phosphate  (cytoplasm)
   Genes: Klebsiella_oxytoca_JKo3__.RAST.CDS.4304 or Klebsiella_oxytoca_JKo3__.RAST.CDS.3262

Subsystem: Vitamin B6 metabolism